Aminosugar metabolism in Marinospirillum alkaliphilum DSM 21637
Subsystem of AGORA2 Marinospirillum alkaliphilum DSM 21637, a genome-scale metabolic model of Marinospirillum alkaliphilum DSM 21637, version 2.01. It holds 9 reactions and 8 genes.
Reactions are grouped by the subsystem they have in other AGORA2 strains.

reaction | equation | compartment | EC | gene rule | PMID
Glutamine-Fructose-6-Phosphate Transaminase | D-Fructose 6-phosphate + L-glutamine → D-Glucosamine 6-phosphate + L-glutamate | cytoplasm | 2.6.1.16 | BT114_RS07685 | -
UDP-N-Acetylglucosamine Diphosphorylase | N-Acetyl-D-glucosamine 1-phosphate + H+ + UTP → Diphosphate + UDP-N-acetyl-alpha-D-glucosamine(2-) | cytoplasm | 2.7.7.23 | BT114_RS07680 and BT114_RS07680 | -
UDP-N-acetylglucosamine 2-epimerase | UDP-N-acetyl-alpha-D-glucosamine(2-) ⇌ UDP-N-acetyl-D-mannosamine | cytoplasm | 5.1.3.14 | BT114_RS05040 | -
UDP-N-acetyl-D-glucosamine 2-epimerase (Hydrolysis) | H2O + UDP-N-acetyl-alpha-D-glucosamine(2-) ⇌ N-acetyl-D-mannosamine + H+ + UDP | cytoplasm | 3.2.1.183, 5.1.3.14, 5.1.3.7 | BT114_RS05040 | -
N-acetylneuraminate synthase | N-acetyl-D-mannosamine + H2O + Phosphoenolpyruvate → N-acetylneuraminate + phosphate | cytoplasm | 2.5.1.56, 4.1.3.19 | BT114_RS05035 | -
CMP Sialic Acid Synthase | N-acetylneuraminate + CTP → CMP-N-acetyl-beta-neuraminate(2-) + Diphosphate | cytoplasm | 2.7.7.43 | BT114_RS05020 | -
UDP-N-Acetylglucosamine 4-Epimerase | UDP-N-acetyl-alpha-D-glucosamine(2-) ⇌ UDP-N-acetyl-D-galactosamine(2-) | cytoplasm | 5.1.3.7 | BT114_RS05050 | -
UDP-N-acetylglucosamine acyltransferase | (R)-3-Hydroxytetradecanoyl-[acyl-carrier protein] + UDP-N-acetyl-alpha-D-glucosamine(2-) ⇌ acyl carrier protein + UDP-3-O-(3-hydroxytetradecanoyl)-N-acetylglucosamine | cytoplasm | 2.3.1.129 | BT114_RS06160 | -
UDP-N-acetylglucosamine 1-carboxyvinyltransferase (EC 2.5.1.7) | Phosphoenolpyruvate + UDP-N-acetyl-alpha-D-glucosamine(2-) ⇌ phosphate + UDP-N-acetyl-3-O-(1-carboxyvinyl)-D-glucosamine | cytoplasm | 2.5.1.7 | BT114_RS01280 | -

Genes: BT114_RS05035, BT114_RS05020, BT114_RS07685, BT114_RS05040, BT114_RS05050, BT114_RS06160, BT114_RS01280, BT114_RS07680